Histidine biosynthesis I

Organism: Vicia faba var. faba
Source: Plant Reactome R-VFA-1119509; GO: L-histidine biosynthetic process (GO:0000105)

Inferred computationally, by protein orthology, from the curated rice pathway; names of forms and residue numbers follow that pathway's proteins.

Part of: Amino acid biosynthesis

Steps in order:

1. ATP phosphoribosyltransferase
Inputs: PRPP + ATP
Outputs: phosphoribosyl-ATP + PPi
Location: plastid stroma
Enzyme or catalyst: Vfaba.Hedin2.R1.1g493520, ATP phosphoribosyltransferase activity (EC 2.4.2.17)
Where:
  PRPP = 5-O-phosphono-alpha-D-ribofuranosyl diphosphate
  phosphoribosyl-ATP = 1-(5-phospho-D-ribosyl)-ATP
Next: step 2

2. Phosphoribosyl-ATP pyrophosphatase
Inputs: phosphoribosyl-ATP + H2O
Outputs: PPi + phosphoribosyl-AMP
Location: plastid stroma
Enzyme or catalyst: Vfaba.Hedin2.R1.5g084520, phosphoribosyl-ATP diphosphatase activity (EC 3.6.1.31)
Where:
  phosphoribosyl-AMP = 1-(5-phospho-beta-D-ribosyl)-5'-AMP
Next: step 3

3. Phosphoribosyl-AMP cyclohydrolase
Inputs: phosphoribosyl-AMP + H2O
Outputs: phosphoribosylformiminoAICAR-phosphate
Location: plastid stroma
Enzyme or catalyst: Vfaba.Hedin2.R1.5g084520, phosphoribosyl-AMP cyclohydrolase activity (EC 3.5.4.19)
Where:
  phosphoribosylformiminoAICAR-phosphate = 1-(5-phospho-beta-D-ribosyl)-5-[(5-phospho-beta-D-ribosylamino)methylideneamino]imidazole-4-carboxamide
Next: step 4

4. N-(5'-phospho-D-ribosylformimino)-5-amino-1-(5''-phosphoribosyl)-4- imidazole carboxamide isomerase
Inputs: phosphoribosylformiminoAICAR-phosphate
Outputs: phosphoribulosylformimino-AICAR-P
Location: plastid stroma
Enzyme or catalyst: Vfaba.Hedin2.R1.1g470480, 1-(5-phosphoribosyl)-5-[(5-phosphoribosylamino)methylideneamino]imidazole-4-carboxamide isomerase activity (EC 5.3.1.16)
Where:
  phosphoribulosylformimino-AICAR-P = 5-[(5-phospho-1-deoxy-D-ribulos-1-ylimino)methylamino]-1-(5-phospho-beta-D-ribosyl)imidazole-4-carboxamide
Next: step 5

5. Imidazoleglycerol phosphate synthase
Inputs: phosphoribulosylformimino-AICAR-P + L-Gln
Outputs: D-erythro-imidazole-glycerol-phosphate + L-Glu + AICAR
Location: plastid stroma
Enzyme or catalyst: Vfaba.Hedin2.R1.1g470480, pentosyltransferase activity (EC 2.4.2)
Where:
  L-Gln = L-glutamine zwitterion
  D-erythro-imidazole-glycerol-phosphate = D-erythro-1-(imidazol-4-yl)glycerol 3-phosphate
  L-Glu = L-glutamate(1-)
  AICAR = 5-amino-1-(5-phospho-D-ribosyl)imidazole-4-carboxamide(2-)
Next: step 6

6. Imidazoleglycerol-phosphate dehydratase
Inputs: D-erythro-imidazole-glycerol-phosphate
Outputs: imidazole acetol-phosphate + H2O
Location: plastid stroma
Enzyme or catalyst: Homologues of imidazoleglycerol-phosphate dehydratase (LOC_OS04G52710.1), imidazoleglycerol-phosphate dehydratase activity (EC 4.2.1.19)
Where:
  imidazole acetol-phosphate = 3-(imidazol-4-yl)-2-oxopropyl dihydrogen phosphate
  Homologues of imidazoleglycerol-phosphate dehydratase (LOC_OS04G52710.1) = any of Vfaba.Hedin2.R1.3g145720, Vfaba.Hedin2.R1.3g181560

7. Histidinol-phosphatase
Inputs: L-histidinol-phosphate + H2O
Outputs: L-histidinol + Pi
Location: plastid stroma
Enzyme or catalyst: Vfaba.Hedin2.R1.2g219600, histidinol-phosphatase activity (EC 3.1.3.15)
Next: step 8

8. Histidinol dehydrogenase
Inputs: L-histidinol + NAD+
Outputs: NADH + L-histidinal
Location: plastid stroma
Enzyme or catalyst: Vfaba.Hedin2.R1.1g438120, histidinol dehydrogenase activity (EC 1.1.1.23)
Next: step 9

9. Histidinol dehydrogenase
Inputs: NAD+ [plastid stroma] + H2O [plastid stroma] + L-histidinal [plastid stroma]
Outputs: L-His [cytosol] + NADH [plastid stroma]
Enzyme or catalyst: Vfaba.Hedin2.R1.1g438120 [plastid stroma], histidinol dehydrogenase activity (EC 1.1.1.23)
Where:
  L-His = L-histidine zwitterion

Genes (7): Vfaba.Hedin2.R1.1g438120, Vfaba.Hedin2.R1.1g470480, Vfaba.Hedin2.R1.1g493520, Vfaba.Hedin2.R1.2g219600, Vfaba.Hedin2.R1.3g145720, Vfaba.Hedin2.R1.3g181560, Vfaba.Hedin2.R1.5g084520